Folate biosynthesis - Xanthomonas hydrangeae
KEGG pathway xhd00790
Organism: Xanthomonas hydrangeae (Prokaryotes > Bacteria > other Gammaproteobacteria > Xanthomonas)
Genes are placed on KEGG's reference pathway by orthology. The organism may not use every step.
Class: Metabolism > Metabolism of cofactors and vitamins

[Tetrahydrofolate biosynthesis, GTP => THF (module M00126, complete in this genome)]
(1) GTP => Formamidopyrimidine nucleoside triphosphate. GTP + H2O <=> Formamidopyrimidine nucleoside triphosphate (R00428, EC 3.5.4.16). Catalysed by GTP cyclohydrolase IA: folE (LMG31886_44020); GTP cyclohydrolase IB: folE2 (LMG31886_25270).
(2) Formamidopyrimidine nucleoside triphosphate => 2,5-Diaminopyrimidine nucleoside triphosphate. Formamidopyrimidine nucleoside triphosphate + H2O <=> 2,5-Diaminopyrimidine nucleoside triphosphate + Formate (R05046, EC 3.5.4.16). Catalysed by GTP cyclohydrolase IA: folE; GTP cyclohydrolase IB: folE2.
(3) 2,5-Diaminopyrimidine nucleoside triphosphate <=> 2,5-Diamino-6-(5'-triphosphoryl-3',4'-trihydroxy-2'-oxopentyl)-amino-4-oxopyrimidine (R05048, EC 3.5.4.16). Catalysed by GTP cyclohydrolase IA: folE; GTP cyclohydrolase IB: folE2.
(4) 2,5-Diamino-6-(5'-triphosphoryl-3',4'-trihydroxy-2'-oxopentyl)-amino-4-oxopyrimidine => 7,8-Dihydroneopterin 3'-triphosphate. 7,8-Dihydroneopterin 3'-triphosphate + H2O <=> 2,5-Diamino-6-(5'-triphosphoryl-3',4'-trihydroxy-2'-oxopentyl)-amino-4-oxopyrimidine (R04639, EC 3.5.4.16). Catalysed by GTP cyclohydrolase IA: folE; GTP cyclohydrolase IB: folE2.
(5) 7,8-Dihydroneopterin 3'-triphosphate => Dihydroneopterin phosphate. Reaction R04638. No gene is listed for this step.
(6) Dihydroneopterin phosphate => 7,8-Dihydroneopterin. Reaction R04621. No gene is listed for this step.
  Alternative to steps 5-6: 7,8-Dihydroneopterin 3'-triphosphate => 7,8-Dihydroneopterin. 7,8-Dihydroneopterin 3'-triphosphate + 3 H2O <=> 7,8-Dihydroneopterin + 3 Orthophosphate (R04620, EC 3.1.3.1). Catalysed by alkaline phosphatase: LMG31886_15780; alkaline phosphatase D: phoD (LMG31886_42620).
(7) 7,8-Dihydroneopterin => 6-(Hydroxymethyl)-7,8-dihydropterin. 7,8-Dihydroneopterin <=> Glycolaldehyde + 6-(Hydroxymethyl)-7,8-dihydropterin (R03504, EC 4.1.2.25). Catalysed by 7,8-dihydroneopterin aldolase/epimerase/oxygenase: folB (LMG31886_40080).
(8) 6-(Hydroxymethyl)-7,8-dihydropterin => 6-Hydroxymethyl-7,8-dihydropterin diphosphate. ATP + 6-(Hydroxymethyl)-7,8-dihydropterin <=> AMP + 6-Hydroxymethyl-7,8-dihydropterin diphosphate (R03503, EC 2.7.6.3). Catalysed by 2-amino-4-hydroxy-6-hydroxymethyldihydropteridine diphosphokinase: LMG31886_08030, folK (LMG31886_25230).
(9) From the product of step 7: 6-(Hydroxymethyl)-7,8-dihydropterin => Dihydropteroate. 6-(Hydroxymethyl)-7,8-dihydropterin + 4-Aminobenzoate <=> Dihydropteroate + H2O (R03066, EC 2.5.1.15). Catalysed by dihydropteroate synthase: folP (LMG31886_25760).
(10) From the product of step 8: 6-Hydroxymethyl-7,8-dihydropterin diphosphate => Dihydropteroate. 6-Hydroxymethyl-7,8-dihydropterin diphosphate + 4-Aminobenzoate <=> Diphosphate + Dihydropteroate (R03067, EC 2.5.1.15). Catalysed by dihydropteroate synthase: folP.
(11) Dihydropteroate => Dihydrofolate. ATP + Dihydropteroate + L-Glutamate <=> ADP + Orthophosphate + Dihydrofolate (R02237, EC 6.3.2.12, 6.3.2.17). Catalysed by dihydrofolate synthase / folylpolyglutamate synthase: folC (LMG31886_33170).
(12) Dihydrofolate <=> Tetrahydrofolate. Tetrahydrofolate + NAD+ <=> Dihydrofolate + NADH + H+ (R00936, EC 1.5.1.3). Catalysed by dihydrofolate reductase: dhfrIII (LMG31886_34870). Alternatively: Tetrahydrofolate + NADP+ <=> Dihydrofolate + NADPH + H+ (R00939, EC 1.5.1.3). Catalysed by dihydrofolate reductase: dhfrIII.

[PreQ1 biosynthesis, GTP => 7-Aminomethyl-7-deazaguanine (module M00988, complete in this genome)]
(1) GTP => Formamidopyrimidine nucleoside triphosphate. Reaction R00428 (folE, folE2), as in step 1 of module M00126.
(2) Formamidopyrimidine nucleoside triphosphate => 2,5-Diaminopyrimidine nucleoside triphosphate. Reaction R05046 (folE, folE2), as in step 2 of module M00126.
(3) 2,5-Diaminopyrimidine nucleoside triphosphate => 2,5-Diamino-6-(5'-triphosphoryl-3',4'-trihydroxy-2'-oxopentyl)-amino-4-oxopyrimidine. Reaction R05048 (folE, folE2), as in step 3 of module M00126.
(4) 2,5-Diamino-6-(5'-triphosphoryl-3',4'-trihydroxy-2'-oxopentyl)-amino-4-oxopyrimidine => 7,8-Dihydroneopterin 3'-triphosphate. Reaction R04639 (folE, folE2), as in step 4 of module M00126.
(5) 7,8-Dihydroneopterin 3'-triphosphate => 6-Carboxy-5,6,7,8-tetrahydropterin. 7,8-Dihydroneopterin 3'-triphosphate + H2O <=> 6-Carboxy-5,6,7,8-tetrahydropterin + Acetaldehyde + Triphosphate (R09959, EC 4.1.2.50). Catalysed by 6-pyruvoyltetrahydropterin/6-carboxytetrahydropterin synthase: queD (LMG31886_37030).
(6) 6-Carboxy-5,6,7,8-tetrahydropterin => 7-Carboxy-7-carbaguanine. 6-Carboxy-5,6,7,8-tetrahydropterin <=> 7-Carboxy-7-carbaguanine + Ammonia (R10002, EC 4.3.99.3). Catalysed by 7-carboxy-7-deazaguanine synthase: queE (LMG31886_12090).
(7) 7-Carboxy-7-carbaguanine => 7-Cyano-7-carbaguanine. 2 ATP + Ammonia + 7-Carboxy-7-carbaguanine <=> 2 AMP + 2 Diphosphate + 7-Cyano-7-carbaguanine (R09978, EC 6.3.4.20). Catalysed by 7-cyano-7-deazaguanine synthase: queC (LMG31886_12120).
(8) 7-Cyano-7-carbaguanine => 7-Aminomethyl-7-carbaguanine. 7-Aminomethyl-7-carbaguanine + 2 NADP+ <=> 7-Cyano-7-carbaguanine + 2 NADPH + 2 H+ (R07605, EC 1.7.1.13). Catalysed by 7-cyano-7-deazaguanine reductase: queF (LMG31886_39800).

[Molybdenum cofactor biosynthesis, GTP => molybdenum cofactor (module M00880, complete in this genome)]
(1) GTP => (8S)-3',8-Cyclo-7,8-dihydroguanosine 5'-triphosphate. GTP + S-Adenosyl-L-methionine + Reduced acceptor <=> (8S)-3',8-Cyclo-7,8-dihydroguanosine 5'-triphosphate + 5'-Deoxyadenosine + L-Methionine + Acceptor (R09394, EC 4.1.99.22). Catalysed by GTP 3',8-cyclase: moaA (LMG31886_32700).
(2) (8S)-3',8-Cyclo-7,8-dihydroguanosine 5'-triphosphate => Precursor Z. (8S)-3',8-Cyclo-7,8-dihydroguanosine 5'-triphosphate + H2O <=> Precursor Z + Diphosphate (R11372, EC 4.6.1.17). Catalysed by cyclic pyranopterin monophosphate synthase: moaC (LMG31886_32690).
(3) Precursor Z => Molybdopterin. Precursor Z + 2 Thiocarboxy-[sulfur-carrier protein] <=> Molybdopterin + 2 Sulfur-carrier protein (R09395, EC 2.8.1.12). Catalysed by molybdopterin synthase catalytic subunit: LMG31886_32670.
(4) Molybdopterin => Adenylated molybdopterin. ATP + Molybdopterin <=> Diphosphate + Adenylated molybdopterin (R09726, EC 2.7.7.75). Catalysed by molybdopterin adenylyltransferase: moaB (LMG31886_34050).
(5) Adenylated molybdopterin => Molybdoenzyme molybdenum cofactor. Adenylated molybdopterin + Molybdate <=> Molybdoenzyme molybdenum cofactor + AMP + H2O (R09735, EC 2.10.1.1). Catalysed by molybdopterin molybdotransferase: moeA_1 (LMG31886_22890), moeA_2 (LMG31886_22940).

[Further reactions]
  GTP => 2,5-Diamino-6-(5-phospho-D-ribosylamino)pyrimidin-4(3H)-one. GTP + 4 H2O <=> Formate + 2,5-Diamino-6-(5-phospho-D-ribosylamino)pyrimidin-4(3H)-one + 2 Orthophosphate (R00425, EC 3.5.4.25). Catalysed by GTP cyclohydrolase II: ribA (LMG31886_39310); 3,4-dihydroxy 2-butanone 4-phosphate synthase / GTP cyclohydrolase II: ribBA (LMG31886_35810).
  7,8-Dihydroneopterin 3'-triphosphate => 6-Pyruvoyltetrahydropterin. 7,8-Dihydroneopterin 3'-triphosphate <=> 6-Pyruvoyltetrahydropterin + Triphosphate (R04286, EC 4.2.3.12). Catalysed by 6-pyruvoyltetrahydropterin/6-carboxytetrahydropterin synthase: queD.
  7,8-Dihydroneopterin => 7,8-Dihydroxanthopterin. 7,8-Dihydroneopterin + Oxygen <=> 7,8-Dihydroxanthopterin + Formate + Glycolaldehyde (R11037, EC 1.13.11.81). Catalysed by 7,8-dihydroneopterin aldolase/epimerase/oxygenase: folB.
  7,8-Dihydroneopterin <=> 7,8-Dihydromonapterin (R11073, EC 5.1.99.8). Catalysed by 7,8-dihydroneopterin aldolase/epimerase/oxygenase: folB.
  Dihydrofolate <=> Folate. Dihydrofolate + NAD+ <=> Folate + NADH + H+ (R02235, EC 1.5.1.3). Catalysed by dihydrofolate reductase: dhfrIII.
  Folate => Tetrahydrofolate. Tetrahydrofolate + 2 NAD+ <=> Folate + 2 NADH + 2 H+ (R00937, EC 1.5.1.3). Catalysed by dihydrofolate reductase: dhfrIII.
  Tetrahydrofolate <=> THF-L-glutamate. ATP + Tetrahydrofolate + L-Glutamate <=> ADP + Orthophosphate + THF-L-glutamate (R00942, EC 6.3.2.17). Catalysed by dihydrofolate synthase / folylpolyglutamate synthase: folC.
  Folate => Tetrahydrofolate. Tetrahydrofolate + 2 NADP+ <=> Folate + 2 NADPH + 2 H+ (R00940, EC 1.5.1.3). Catalysed by dihydrofolate reductase: dhfrIII.
  Dihydrofolate <=> Folate. Dihydrofolate + NADP+ <=> Folate + NADPH + H+ (R02236, EC 1.5.1.3). Catalysed by dihydrofolate reductase: dhfrIII.
  Tetrahydrobiopterin => 4a-Hydroxytetrahydrobiopterin. L-Phenylalanine + Tetrahydrobiopterin + Oxygen <=> L-Tyrosine + 4a-Hydroxytetrahydrobiopterin (R07211, EC 1.14.16.1). Catalysed by phenylalanine-4-hydroxylase: phhA (LMG31886_01940).
  4a-Hydroxytetrahydrobiopterin => Dihydrobiopterin. 4a-Hydroxytetrahydrobiopterin <=> Dihydrobiopterin + H2O (R04734, EC 4.2.1.96). Catalysed by 4a-hydroxytetrahydrobiopterin dehydratase: LMG31886_21540.
  7,8-Dihydrobiopterin => Tetrahydrobiopterin. Tetrahydrobiopterin + NADP+ <=> 7,8-Dihydrobiopterin + NADPH + H+ (R11765, EC 1.5.1.3, 1.5.1.33). Catalysed by dihydrofolate reductase: dhfrIII; pteridine reductase: ycdF_2 (LMG31886_08040).
  Molybdoenzyme molybdenum cofactor => Guanylyl molybdenum cofactor. Molybdoenzyme molybdenum cofactor + GTP <=> Guanylyl molybdenum cofactor + Diphosphate (R11581, EC 2.7.7.77). Catalysed by molybdenum cofactor guanylyltransferase: mobA (LMG31886_22880).
  Molybdoenzyme molybdenum cofactor => Cytidylyl molybdenum cofactor. Molybdoenzyme molybdenum cofactor + CTP <=> Cytidylyl molybdenum cofactor + Diphosphate (R11582, EC 2.7.7.76). Catalysed by molybdenum cofactor cytidylyltransferase: glmU_1 (LMG31886_14550).
  Biopterin => Tetrahydrobiopterin. Tetrahydrobiopterin + 2 NADP+ <=> Biopterin + 2 NADPH + 2 H+ (R01812, EC 1.5.1.33). Catalysed by pteridine reductase: ycdF_2.
  Biopterin => 7,8-Dihydrobiopterin. 7,8-Dihydrobiopterin + NADP+ <=> Biopterin + NADPH + H+ (R12644, EC 1.5.1.33). Catalysed by pteridine reductase: ycdF_2.
  Chorismate => 4-Amino-4-deoxychorismate. Chorismate + 2 L-Glutamine + H2O <=> 4-Amino-4-deoxychorismate + 2 L-Glutamate + Ammonia (R12939, EC 2.6.1.123). Catalysed by 4-amino-4-deoxychorismate synthase (2-amino-4-deoxychorismate-forming) component I: pabB (LMG31886_32200).
  THF-polyglutamate <=> THF-polyglutamate. ATP + THF-polyglutamate(n) + L-Glutamate <=> ADP + Orthophosphate + THF-polyglutamate(n+1) (R04241, EC 6.3.2.17). Catalysed by dihydrofolate synthase / folylpolyglutamate synthase: folC.

[Modules complete in this genome]
  Tetrahydrofolate biosynthesis, GTP => THF (M00126)
  Molybdenum cofactor biosynthesis, GTP => molybdenum cofactor (M00880)
  PreQ1 biosynthesis, GTP => 7-Aminomethyl-7-deazaguanine (M00988)
